Protein lipoylation via endogenous pathway in Leptospira dzoumogneensis

Class: Protein modification. Proteins placed by automatic annotation (unreviewed entries).

Sub-pathway: protein N(6)-(lipoyl)lysine from octanoyl-[acyl-carrier-protein]
Step 1 of 2: lipoyl(octanoyl) transferase (EC 2.3.1.181). Genes: lipB (EHR06_07105, A0A4Z1ALV4)
  octanoyl-[ACP] + L-lysyl-[protein] = N(6)-octanoyl-L-lysyl-[protein] + holo-[ACP] + H(+) [RHEA:17665]
Step 2 of 2: lipoyl synthase (EC 2.8.1.8). Genes: lipA (EHR06_06010, A0A4Z1AMZ8)
  [[Fe-S] cluster scaffold protein carrying a second [4Fe-4S](2+) cluster] + N(6)-octanoyl-L-lysyl-[protein] + 2 oxidized [2Fe-2S]-[ferredoxin] + 2 S-adenosyl-L-methionine + 4 H(+) = [[Fe-S] cluster scaffold protein] + N(6)-[(R)-dihydrolipoyl]-L-lysyl-[protein] + 4 Fe(3+) + 2 hydrogen sulfide + 2 5'-deoxyadenosine + 2 L-methionine + 2 reduced [2Fe-2S]-[ferredoxin] [RHEA:16585]
